GDP-L-fucose biosynthesis via de novo pathway in Rhizophagus irregularis

Class: Nucleotide-sugar biosynthesis. Proteins placed by automatic annotation (unreviewed entries).

Other members. Genes: RhiirA4_400875 (A0A2I1GEZ3)
